Glycine, serine and threonine metabolism - Malassezia japonica
KEGG pathway mjp00260
Organism: Malassezia japonica (Eukaryotes > Fungi > Basidiomycetes > Malasseziomycetes)
Derived from the reference map by orthology, which does not show that the pathway is active here.
Only part of this genome's gene assignments is listed here.
Class: Metabolism > Amino acid metabolism

Serine is derived from 3-phospho-D-glycerate, an intermediate of glycolysis, and glycine is derived from serine. Threonine is an essential amino acid, which animals cannot synthesize. In bacteria and plants, threonine is derived from aspartate.

Reactions
L-Serine => Pyruvate. L-Serine <=> Pyruvate + Ammonia (R00220, EC 4.3.1.19). Catalysed by threonine dehydratase: ILV1 (85226186).
[Protein]-S8-aminomethyldihydrolipoyllysine + Tetrahydrofolate <=> Dihydrolipoylprotein + 5,10-Methylenetetrahydrofolate + Ammonia (R04125, EC 2.1.2.10). Catalysed by glycine cleavage system T protein (aminomethyltransferase): GCV1 (85227256).
Aminoacetone => Methylglyoxal. Aminoacetone + H2O + Oxygen <=> Methylglyoxal + Ammonia + Hydrogen peroxide (R02529, EC 1.4.3.21). Catalysed by primary-amine oxidase: MJAP1_000873 (85224522).
L-Threonine => 2-Oxobutanoate. L-Threonine <=> 2-Oxobutanoate + Ammonia (R00996, EC 4.3.1.19). Catalysed by threonine dehydratase: ILV1.
